Pyruvate metabolism in Haemonchus contortus
Subsystem of Haecon_GEMv04 (haecon-GEM), a genome-scale metabolic model of Haemonchus contortus. It holds 28 reactions and 30 genes.

- malate + NAD+ -> CO2 + NADH + pyruvate in the mitochondria. (S)-malate:NAD+ oxidoreductase (decarboxylating) (EC 1.1.1.38, 1.1.1.39), encoded by V3C99_010853. PMID 15989682, 16171388, 4407365, 4778267, 7757881, 8106447.
- ATP + HCO3- + pyruvate -> ADP + H+ + OAA + Pi in the mitochondria. Pyruvate:carbon-dioxide ligase (ADP-forming) (EC 6.4.1.1), encoded by V3C99_011705 or V3C99_015200. PMID 12437512, 7918683.
- GTP + OAA -> CO2 + GDP + PEP in the mitochondria. GTP:oxaloacetate carboxy-lyase (adding GTP (EC 4.1.1.32), encoded by V3C99_002776 or V3C99_005913. PMID 11851336, 14505680, 728402, 8325643, 8645161.
- H+ + NADH + pyruvate <-> L-lactate + NAD+ in the mitochondria. (S)-Lactate:NAD+ oxidoreductase (EC 1.1.1.27), encoded by V3C99_013569 or V3C99_013570. PMID 12042361, 17045662, 7449128, 9927705, 18253497.
- malate + NADP+ -> CO2 + NADPH + pyruvate in the cytosol. (S)-Malate:NADP+ oxidoreductase(oxaloacetate-decarboxylating) (EC 1.1.1.38, 1.1.1.40), encoded by V3C99_001447 or V3C99_010854. PMID 15989682, 16171388, 1935931, 4407365, 4778267, 7757881, 8106447.
- D-lactate + NAD+ <-> H+ + NADH + pyruvate in the cytosol. (R)-Lactate:NAD+ oxidoreductase (EC 1.1.2.4), encoded by V3C99_014480.
- malate + NADP+ -> CO2 + NADPH + pyruvate in the mitochondria. (S)-Malate:NADP+ oxidoreductase(oxaloacetate-decarboxylating) (EC 1.1.1.38, 1.1.1.40), encoded by V3C99_010853. PMID 15989682, 16171388, 1935931, 4407365, 4778267, 7757881, 8106447.
- GTP + OAA -> CO2 + GDP + PEP in the cytosol. GTP:oxaloacetate carboxy-lyase (adding GTP (EC 4.1.1.32), encoded by V3C99_002776 or V3C99_005913. PMID 11851336, 14505680, 728402, 8325643, 8645161.
- CDP + H+ + PEP -> CTP + pyruvate in the cytosol. CTP:pyruvate 2-O-phosphotransferase (EC 2.7.1.40), encoded by V3C99_004969 or V3C99_004970 or V3C99_004974. PMID 1009117, 7154942.
- H2O + lactaldehyde + NAD+ -> 2 H+ + L-lactate + NADH in the mitochondria. MAR08506 (EC 1.2.1.3), encoded by V3C99_001141 or V3C99_001712 or V3C99_013685 or V3C99_013686.
- (R)-S-lactoylglutathione + H2O -> D-lactate + GSH + H+ in the mitochondria. (R)-S-Lactoylglutathione hydrolase (EC 3.1.2.6), encoded by V3C99_011667.
- DHAP -> methylglyoxal + Pi in the cytosol. glycerone-phosphate phosphate-lyase (methylglyoxal-forming), encoded by V3C99_008624.
- GSH + methylglyoxal -> (R)-S-lactoylglutathione in the cytosol. (R)-S-Lactoylglutathione methylglyoxal-lyase (isomerizing) (EC 4.4.1.5), encoded by V3C99_001757 or V3C99_013687.
- (R)-S-lactoylglutathione + H2O -> D-lactate + GSH + H+ in the cytosol. (R)-S-Lactoylglutathione hydrolase (EC 3.1.2.6), encoded by V3C99_011667.
- D-lactate [cytosol] + 2 ferricytochrome C [mitochondria] -> 2 ferrocytochrome C [mitochondria] + 2 H+ [cytosol] + pyruvate [cytosol]. (R)-Lactate:ferricytochrome-c 2-oxidoreductase (EC 1.1.2.4), encoded by V3C99_014480.
- (R)-S-lactoylglutathione + H+ + NADH <-> D-lactaldehyde + GSH + NAD+ in the cytosol. (R)-Lactaldehyde:NAD+ oxidoreductase (glutathione-formylating) (EC 1.1.1.1), encoded by V3C99_015227 or V3C99_016776.
- D-lactaldehyde + H2O + NAD+ -> D-lactate + 2 H+ + NADH in the cytosol. (R)-Lactaldehyde:NAD+ 2-oxidoreductase (EC 1.2.1.3), encoded by V3C99_001141 or V3C99_001712 or V3C99_013685 or V3C99_013686.
- D-lactaldehyde + H+ + NADPH -> NADP+ + propane-1,2-diol in the cytosol. MAR08509 (EC 1.1.1.21, 1.1.1.2), encoded by V3C99_000626 or V3C99_006736 or V3C99_007720.
- NAD+ + propane-1,2-diol -> D-lactaldehyde + H+ + NADH in the cytosol. MAR08507, encoded by V3C99_015227 or V3C99_016776.
- NAD+ + propane-1,2-diol -> H+ + lactaldehyde + NADH in the cytosol. MAR08508, encoded by V3C99_015227 or V3C99_016776.
- H+ + lactaldehyde + NADPH -> NADP+ + propane-1,2-diol in the cytosol. Propane-1,2-diol:NADP+ 1-oxidoreductase (EC 1.1.1.21), encoded by V3C99_000626 or V3C99_006736 or V3C99_007720.
- H2O + lactaldehyde + NAD+ -> 2 H+ + L-lactate + NADH in the cytosol. MAR08503 (EC 1.2.1.4, 1.2.1.5), encoded by V3C99_001141 or V3C99_001712.
- 2 ferricytochrome C [mitochondria] + L-lactate [cytosol] -> 2 ferrocytochrome C [mitochondria] + 2 H+ [cytosol] + pyruvate [cytosol]. (S)-Lactate:ferricytochrome-c 2-oxidoreductase (EC 1.1.2.4), encoded by V3C99_014480.
- H+ + methylglyoxal + NADH -> lactaldehyde + NAD+ in the cytosol. Lactaldehyde:NAD+ 1-oxidoreductase (EC 1.1.1.21), encoded by V3C99_000626 or V3C99_006736 or V3C99_007720.
- H+ + methylglyoxal + NADPH -> hydroxyacetone + NADP+ in the cytosol. MAR08497 (EC 1.1.1.21, 1.1.1.2), encoded by V3C99_000626 or V3C99_006736 or V3C99_007720.
- H+ + hydroxyacetone + NADPH -> NADP+ + propane-1,2-diol in the cytosol. MAR08500 (EC 1.1.1.21, 1.1.1.2), encoded by V3C99_000626 or V3C99_006736 or V3C99_007720.
- D-glyceraldehyde 3-phosphate -> methylglyoxal + Pi in the cytosol. glycerone-phosphate phosphate-lyase (methylglyoxal-forming) (EC 4.2.3.3), no gene assigned.
- H2O + NAD+ + D-lactaldehyde -> D-lactate + 2 H+ + NADH in the mitochondria. Lactaldehyde Dehydrogenase, Mitochondrial (EC 1.2.1.3), encoded by V3C99_010943 or V3C99_011242 or V3C99_012772 or V3C99_013685 or V3C99_013686 or V3C99_017838. PMID 15987839, 2296157, 6487654.

Genes: V3C99_001757, V3C99_013687, V3C99_000626, V3C99_006736, V3C99_007720, V3C99_011667, V3C99_014480, V3C99_010853, V3C99_001447, V3C99_010854, V3C99_002776, V3C99_005913, V3C99_011705, V3C99_015200, V3C99_004969, V3C99_004970, V3C99_004974, V3C99_015227, V3C99_016776, V3C99_001141, V3C99_001712, V3C99_013685, V3C99_013686, V3C99_008624, V3C99_013569, V3C99_013570, V3C99_010943, V3C99_011242, V3C99_012772, V3C99_017838